Organism: Ornithorhynchus anatinus. Proteins placed by automatic annotation (unreviewed entries).

Sub-pathway: thiamine diphosphate from thiamine
Step 1 of 1. Genes: TPK1 (F7EK85)
  thiamine + UTP = thiamine diphosphate + UMP + H(+) [RHEA:79423]

Pathway: thiamine diphosphate biosynthesis (cofactor biosynthesis) in Ornithorhynchus anatinus.
